# Protein homeostasis > ubiquitin-proteasome system > ubiquitin-fold protein deconjugation > ubiquitin deconjugation > UBP deubiquitinase activities > deubiquitinase (UBP12-13)

Organism: Lactuca sativa
Source: MapMan bin assignment (PLAZA 5.0)

Genes assigned to this bin (5):
Lsat_1_v5_gn_0_20981, Lsat_1_v5_gn_2_102201, Lsat_1_v5_gn_1_56460, Lsat_1_v5_gn_2_107361, Lsat_1_v5_gn_2_93700

Identifier: 19.2.3.1.1.5
Parent bin: Protein homeostasis > ubiquitin-proteasome system > ubiquitin-fold protein deconjugation > ubiquitin deconjugation > UBP deubiquitinase activities
